MapMan bin: Photosynthesis > photophosphorylation > ATP synthase complex > assembly > assembly factor (CGL160)
Species: Oryza sativa ssp. japonica
Database: MapMan bin assignment (PLAZA 5.0)
Identifier: 1.1.9.3.1
Parent bin: Photosynthesis > photophosphorylation > ATP synthase complex > assembly

Genes assigned to this bin (1):
- LOC4325906 (protein CONSERVED ONLY IN THE GREEN LINEAGE 160, chloroplastic)
